One subsystem of EMBL GEMs Gordonia rhizosphera NBRC 16068, a genome-scale metabolic model of Gordonia rhizosphera NBRC 16068: 4 reactions.
The model file names no subsystems; reactions are grouped by the subsystem or pathway that their identifiers have in BiGG, VMH, KEGG or MetaCyc, so a group may be only a fragment of its pathway.

1. Galactosyltransferase LPS O antigen biosynthesis
   Undecaprenyl phosphate + UDPgalactose → UMP + Undecaprenyl-diphosphate-galactose  (cytosol)

2. Rhamnosyl transferase LPS O antigen biosynthesis
   DTDP-L-rhamnose + Undecaprenyl-diphosphate-galactose → DTDP + H+ + Undecaprenyl-diphosphate-galactose-rhamnose  (cytosol)

3. Mannosyl transferase LPS O antigen biosynthesis
   GDP-D-mannose + Undecaprenyl-diphosphate-galactose-rhamnose → GDP + H+ + Undecaprenyl-diphosphate-galactose-rhamnose-mannose  (cytosol)

4. Abequosyl transferase LPS O antigen biosynthesis
   Undecaprenyl-diphosphate-galactose-rhamnose-mannose + CDP-abequose → CDP + H+ + Undecaprenyl diphosphate galactose-rhamnose-mannose-abequose  (cytosol)

Subsystem: Lipopolysaccharide Biosynthesis / Recycling